Clusters of the STRING functional association network
Organism: Sorghum bicolor

Protein heterotrimerization, and Membrane insertase YidC/ALB, C-terminal: A0A1B6PQ07, A0A1B6Q1Y4, A0A1B6QGV0, A0A1Z5SBJ8, C5XWV2_SORBI
SecA motor DEAD, and Protein translocase complex, SecE/Sec61-gamma subunit: A0A1B6P859, A0A1B6PQR1, C5X271_SORBI, C5XIW8_SORBI, C5Z5D8_SORBI
Mixed, incl. Peptidase M18, and Eukaryotic translation initiation factor eIF2A: A0A194YQC5, A0A1B6PI70, A0A1B6QD48, C5WLY5_SORBI, C5XEJ7_SORBI, C5XX81_SORBI
Mixed, incl. Rhomboid family, and Notch signaling pathway: A0A194YP18, A0A194YRE5, A0A194YSW8, A0A1B6PCA7, A0A1B6QCY6, A0A1B6QIA0, A0A1B6QJF6, A0A1W0VW11, A0A1W0VYD0, A0A1W0VYR8, A0A1W0W2H8, A0A1Z5R474, A0A1Z5R8T0, A0A1Z5RK36, C5X293_SORBI, C5X638_SORBI, C5X7K9_SORBI, C5XET2_SORBI, C5XH90_SORBI, C5XHE8_SORBI, C5XIL3_SORBI, C5XQ04_SORBI, C5XSC1_SORBI, C5XV20_SORBI, C5XZZ6_SORBI, C5YJY9_SORBI, C5YM53_SORBI, C5YV37_SORBI, C5YY52_SORBI, C5YZV0_SORBI, C5Z021_SORBI, C5Z024_SORBI
Mixed, incl. Lumenal side of membrane, and Leucine-rich repeat, cysteine-containing subtype: A0A194YSW8, A0A1B6PCA7, A0A1B6QCY6, A0A1B6QIA0, A0A1W0VW11, A0A1W0VYR8, A0A1W0W2H8, A0A1Z5R8T0, C5XSC1_SORBI, C5XV20_SORBI, C5YJY9_SORBI, C5YZV0_SORBI, C5Z021_SORBI, C5Z024_SORBI
Lumenal side of membrane, and Leucine-rich repeat, cysteine-containing subtype: A0A194YSW8, A0A1B6PCA7, A0A1B6QIA0, A0A1Z5R8T0, C5XSC1_SORBI, C5Z021_SORBI
Notch signaling pathway, and Rhomboid family: A0A194YP18, A0A194YRE5, A0A1B6QJF6, A0A1W0VYD0, A0A1Z5RK36, C5X293_SORBI, C5X638_SORBI, C5X7K9_SORBI, C5XET2_SORBI, C5XH90_SORBI, C5XHE8_SORBI, C5XIL3_SORBI, C5XQ04_SORBI, C5XZZ6_SORBI, C5YV37_SORBI, C5YY52_SORBI
Notch signaling pathway: A0A194YRE5, A0A1B6QJF6, C5XH90_SORBI, C5XIL3_SORBI, C5XZZ6_SORBI
Rhomboid family: A0A1Z5RK36, C5X293_SORBI, C5X638_SORBI, C5XET2_SORBI, C5XHE8_SORBI, C5YV37_SORBI
Mixed, incl. GDP binding, and ABC-transporter extension domain: A0A1B6QID6, C5WMP9_SORBI, C5X2L8_SORBI, C5XN31_SORBI, C5XP17_SORBI, C5XWM3_SORBI, C5Y5W8_SORBI
Glycerophospholipid metabolism: A0A194YHW3, A0A1B6P8D4, A0A1B6PC38, A0A1B6PDT2, A0A1B6PGN0, A0A1B6Q1F1, A0A1B6Q1U5, A0A1B6Q1X8, A0A1B6Q2I7, A0A1B6Q391, A0A1B6Q6J9, A0A1B6QDV2, A0A1B6QK07, A0A1B6QMR6, A0A1B6QP03, A0A1B6QQY3, PSD2, A0A1W0W619, A0A1Z5R170, A0A1Z5R234, A0A1Z5RKK4, A0A1Z5RKN2, C5WS12_SORBI, C5WU42_SORBI, C5WUK8_SORBI, C5WWI1_SORBI, C5X2U3_SORBI, C5X955_SORBI, C5XCW2_SORBI, C5XE99_SORBI, C5XIH4_SORBI, C5XIQ8_SORBI, C5XKS6_SORBI, C5XLQ2_SORBI, C5XLR4_SORBI, C5XMC7_SORBI, C5XXB9_SORBI, C5Y194_SORBI, C5Y5E3_SORBI, C5Y6E6_SORBI, C5Y6Y9_SORBI, C5Y8F2_SORBI, C5YG09_SORBI, C5YGP3_SORBI, C5YHX6_SORBI, C5YP74_SORBI, C5YSV6_SORBI, C5YV08_SORBI, C5YVD0_SORBI, C5YZB4_SORBI, C5Z0G4_SORBI, C5Z5N7_SORBI, C5Z6U1_SORBI, C5Z7Q2_SORBI, C5Z9F5_SORBI
Ether lipid metabolism, and Diacylglycerol kinase: A0A194YHW3, A0A1B6P8D4, A0A1B6PC38, A0A1B6PDT2, A0A1B6Q1F1, A0A1B6Q1U5, A0A1B6Q1X8, A0A1B6Q2I7, A0A1B6Q391, A0A1B6Q6J9, A0A1B6QDV2, A0A1B6QK07, A0A1B6QMR6, A0A1B6QQY3, PSD2, A0A1W0W619, A0A1Z5R170, A0A1Z5R234, A0A1Z5RKN2, C5WS12_SORBI, C5WU42_SORBI, C5WUK8_SORBI, C5WWI1_SORBI, C5X2U3_SORBI, C5XCW2_SORBI, C5XE99_SORBI, C5XIH4_SORBI, C5XIQ8_SORBI, C5XLQ2_SORBI, C5XLR4_SORBI, C5XXB9_SORBI, C5Y194_SORBI, C5Y5E3_SORBI, C5Y6E6_SORBI, C5Y6Y9_SORBI, C5Y8F2_SORBI, C5YG09_SORBI, C5YGP3_SORBI, C5YHX6_SORBI, C5YP74_SORBI, C5YSV6_SORBI, C5YVD0_SORBI, C5YZB4_SORBI, C5Z0G4_SORBI, C5Z5N7_SORBI, C5Z6U1_SORBI, C5Z9F5_SORBI
Ether lipid metabolism, and Diacylglycerol kinase: A0A194YHW3, A0A1B6PC38, A0A1B6PDT2, A0A1B6Q1F1, A0A1B6Q1U5, A0A1B6Q1X8, A0A1B6Q2I7, A0A1B6Q391, A0A1B6QDV2, A0A1B6QK07, A0A1B6QMR6, A0A1B6QQY3, PSD2, A0A1W0W619, A0A1Z5R170, A0A1Z5R234, A0A1Z5RKN2, C5WU42_SORBI, C5WUK8_SORBI, C5WWI1_SORBI, C5X2U3_SORBI, C5XCW2_SORBI, C5XE99_SORBI, C5XIH4_SORBI, C5XLQ2_SORBI, C5XXB9_SORBI, C5Y194_SORBI, C5Y5E3_SORBI, C5Y6E6_SORBI, C5Y6Y9_SORBI, C5Y8F2_SORBI, C5YG09_SORBI, C5YGP3_SORBI, C5YHX6_SORBI, C5YP74_SORBI, C5YSV6_SORBI, C5YVD0_SORBI, C5YZB4_SORBI, C5Z5N7_SORBI, C5Z6U1_SORBI
Ether lipid metabolism, and Diacylglycerol kinase: A0A194YHW3, A0A1B6PC38, A0A1B6PDT2, A0A1B6Q1F1, A0A1B6Q2I7, A0A1B6Q391, A0A1B6QDV2, A0A1B6QQY3, PSD2, A0A1W0W619, A0A1Z5R170, A0A1Z5R234, A0A1Z5RKN2, C5WU42_SORBI, C5WWI1_SORBI, C5X2U3_SORBI, C5XCW2_SORBI, C5XE99_SORBI, C5XIH4_SORBI, C5XXB9_SORBI, C5Y5E3_SORBI, C5Y8F2_SORBI, C5YG09_SORBI, C5YGP3_SORBI, C5YSV6_SORBI, C5YVD0_SORBI, C5Z5N7_SORBI, C5Z6U1_SORBI
Phospholipase D/Transphosphatidylase, and Phosphoesterase: A0A1B6PDT2, A0A1B6Q1F1, A0A1B6Q2I7, A0A1B6Q391, A0A1B6QDV2, A0A1B6QQY3, A0A1Z5R170, A0A1Z5R234, A0A1Z5RKN2, C5WU42_SORBI, C5WWI1_SORBI, C5X2U3_SORBI, C5XCW2_SORBI, C5XXB9_SORBI, C5Y5E3_SORBI, C5Y8F2_SORBI, C5YGP3_SORBI, C5YSV6_SORBI, C5Z6U1_SORBI
Phospholipase D, plant, and Phosphoesterase: A0A1B6PDT2, A0A1B6Q1F1, A0A1B6Q2I7, A0A1B6QDV2, A0A1B6QQY3, A0A1Z5R170, A0A1Z5RKN2, C5WU42_SORBI, C5WWI1_SORBI, C5X2U3_SORBI, C5XCW2_SORBI, C5Y5E3_SORBI, C5YGP3_SORBI, C5YSV6_SORBI
Phospholipase D, plant, and Phosphoesterase: A0A1B6PDT2, A0A1B6QDV2, A0A1B6QQY3, C5WU42_SORBI, C5YSV6_SORBI
Phospholipase D, plant, and Phosphoesterase: A0A1B6Q1F1, A0A1Z5RKN2, C5WWI1_SORBI, C5XCW2_SORBI, C5Y5E3_SORBI
Phospholipase D, eukaryotic type, and Phospholipid methyltransferase: A0A1B6Q391, A0A1Z5R234, C5XXB9_SORBI, C5Y8F2_SORBI, C5Z6U1_SORBI
Synthesis of PS, and PGAP1-like protein: A0A194YHW3, PSD2, A0A1W0W619, C5XE99_SORBI, C5YVD0_SORBI
Lysophospholipid acyltransferase activity, and LIPIN family: A0A1B6Q1U5, A0A1B6Q1X8, A0A1B6QK07, A0A1B6QMR6, C5XLQ2_SORBI, C5Y194_SORBI, C5Y6E6_SORBI, C5Y6Y9_SORBI, C5YP74_SORBI, C5YZB4_SORBI
Acyltransferase C-terminus, and Membrane bound O-acyl transferase, MBOAT: A0A1B6QK07, C5XLQ2_SORBI, C5Y194_SORBI, C5Y6Y9_SORBI, C5YP74_SORBI
Plasmalogen synthase activity, and Acyltransferase C-terminus: A0A1B6P8D4, A0A1B6Q6J9, C5WS12_SORBI, C5XIQ8_SORBI, C5Z0G4_SORBI, C5Z9F5_SORBI
Phosphatidate cytidylyltransferase, and Phosphatidyltransferase activity: A0A1B6QP03, A0A1Z5RKK4, C5X955_SORBI, C5XKS6_SORBI, C5XMC7_SORBI, C5Z7Q2_SORBI
Glycerolipid metabolism: A0A194YIY8, A0A1B6P9E8, A0A1B6PH19, A0A1B6PQ40, A0A1B6PU06, A0A1B6Q570, A0A1W0VTJ1, A0A1W0W4I6, A0A1Z5R4T7, C5WQ30_SORBI, C5WQ54_SORBI, C5WSS6_SORBI, C5X6I7_SORBI, C5XCX9_SORBI, C5XDS5_SORBI, C5XQ46_SORBI, C5XU20_SORBI, C5XUA5_SORBI, C5XV29_SORBI, C5XZX1_SORBI, C5YGA8_SORBI, C5YIU1_SORBI, C5YUE1_SORBI, C5YXF3_SORBI, C5YZK4_SORBI, C5Z648_SORBI
Mixed, incl. Sulfolipid metabolic process, and Diacylglycerol O-acyltransferase activity: A0A194YIY8, A0A1B6P9E8, A0A1B6PH19, A0A1B6Q570, A0A1W0VTJ1, A0A1W0W4I6, A0A1Z5R4T7, C5WQ54_SORBI, C5X6I7_SORBI, C5XDS5_SORBI, C5XQ46_SORBI, C5XUA5_SORBI, C5XZX1_SORBI, C5YIU1_SORBI, C5YUE1_SORBI, C5YXF3_SORBI, C5YZK4_SORBI, C5Z648_SORBI
Diacylglycerol O-acyltransferase activity, and Phosphatidate (PA) phosphatase-related: A0A194YIY8, A0A1B6Q570, A0A1W0VTJ1, A0A1W0W4I6, A0A1Z5R4T7, C5WQ54_SORBI, C5XDS5_SORBI, C5XZX1_SORBI, C5YIU1_SORBI, C5YUE1_SORBI, C5YZK4_SORBI
Diacylglycerol acyltransferase, and Diacylglycerol O-acyltransferase 1: A0A194YIY8, A0A1W0VTJ1, A0A1Z5R4T7, C5XDS5_SORBI, C5XZX1_SORBI, C5YUE1_SORBI
Hypusine synthesis from eIF5A-lysine: A0A1B6QFD0, A0A1Z5R4G6, A0A1Z5R8T2, C5X1A3_SORBI, C5XW00_SORBI
Monogalactosyldiacylglycerol (MGDG) synthase, and Digalactosyldiacylglycerol synthase activity: A0A1B6PQ40, A0A1B6PU06, C5WSS6_SORBI, C5XCX9_SORBI, C5XV29_SORBI
Integral membrane protein DUF92, and Diacylglycerol biosynthetic process: A0A1Z5RC30, A0A1Z5S5J1, C5XAW6_SORBI, C5XMS2_SORBI, C5YG73_SORBI
Phosphatidylcholine biosynthetic process, and Glycerophosphodiester phosphodiesterase domain: A0A1B6PGB7, A0A1B6PIK1, A0A1B6Q1I8, A0A1W0W2I1, A0A1Z5R441, A0A1Z5S6M7, C5WQN4_SORBI, C5XDN8_SORBI, C5XDU6_SORBI, C5XHH2_SORBI, C5XHH3_SORBI, C5XIB4_SORBI, C5XID0_SORBI, C5XKV3_SORBI, C5XMM9_SORBI, C5XSN8_SORBI, C5XSY5_SORBI, C5XW59_SORBI, C5Y3K8_SORBI, C5YEV9_SORBI, C5YHE2_SORBI, C5YUH6_SORBI, C5YUY7_SORBI
Phosphatidylcholine biosynthetic process, and Ethanolamine-phosphate cytidylyltransferase: A0A1B6PGB7, C5WQN4_SORBI, C5XDN8_SORBI, C5XHH2_SORBI, C5XHH3_SORBI, C5XIB4_SORBI, C5XID0_SORBI, C5XMM9_SORBI, C5XSY5_SORBI, C5XW59_SORBI, C5Y3K8_SORBI, C5YHE2_SORBI, C5YUH6_SORBI, C5YUY7_SORBI
Phosphatidylcholine biosynthetic process: C5XHH3_SORBI, C5XIB4_SORBI, C5XMM9_SORBI, C5XW59_SORBI, C5YHE2_SORBI, C5YUY7_SORBI
Glycerophospholipid catabolic process, and Protein depalmitoylation: A0A1B6PIK1, A0A1B6Q1I8, A0A1Z5R441, C5XSN8_SORBI, C5YEV9_SORBI
Mixed, incl. Long-chain fatty acid-CoA ligase activity, and Acyl-ACP thioesterase: A0A194YHC1, A0A1B6P687, A0A1B6P8Z8, A0A1B6P9I7, A0A1B6PBC1, A0A1B6PMW0, A0A1B6PPQ8, A0A1B6PPY6, A0A1B6PSR5, A0A1B6QGT9, A0A1B6QMW5, A0A1W0W5Q3, A0A1Z5R0K2, A0A1Z5RFW5, A0A1Z5RH07, C5WMZ0_SORBI, C5WNJ5_SORBI, C5WNN9_SORBI, C5WNR6_SORBI, C5WW05_SORBI, C5WWP2_SORBI, C5X0U7_SORBI, C5X490_SORBI, C5X4P4_SORBI, C5XBM4_SORBI, C5XC39_SORBI, C5XFA1_SORBI, C5XGR8_SORBI, C5XIV4_SORBI, C5XKU4_SORBI, C5XP27_SORBI, C5XPS5_SORBI, C5XWK7_SORBI, C5XXZ3_SORBI, C5Y2L7_SORBI, C5Y6F6_SORBI, C5YGN6_SORBI, C5YJJ3_SORBI, C5YPP2_SORBI, C5YQ78_SORBI, C5Z3V2_SORBI, C5Z4E9_SORBI, C5Z5J2_SORBI
Mixed, incl. Long-chain fatty acid-CoA ligase activity, and Acyl-ACP thioesterase: A0A194YHC1, A0A1B6P687, A0A1B6P8Z8, A0A1B6P9I7, A0A1B6PBC1, A0A1B6PPQ8, A0A1B6PPY6, A0A1B6PSR5, A0A1B6QGT9, A0A1W0W5Q3, A0A1Z5RFW5, A0A1Z5RH07, C5WMZ0_SORBI, C5WNN9_SORBI, C5WW05_SORBI, C5X490_SORBI, C5X4P4_SORBI, C5XBM4_SORBI, C5XC39_SORBI, C5XFA1_SORBI, C5XGR8_SORBI, C5XIV4_SORBI, C5XKU4_SORBI, C5XP27_SORBI, C5XPS5_SORBI, C5XWK7_SORBI, C5XXZ3_SORBI, C5Y2L7_SORBI, C5YJJ3_SORBI, C5YPP2_SORBI, C5YQ78_SORBI, C5Z3V2_SORBI, C5Z4E9_SORBI, C5Z5J2_SORBI
Long-chain fatty acid-CoA ligase activity, and Acyl-ACP thioesterase: A0A194YHC1, A0A1B6P687, A0A1B6PBC1, A0A1B6PPQ8, A0A1B6PPY6, A0A1B6PSR5, A0A1B6QGT9, A0A1W0W5Q3, A0A1Z5RFW5, A0A1Z5RH07, C5WMZ0_SORBI, C5WNN9_SORBI, C5WW05_SORBI, C5X490_SORBI, C5X4P4_SORBI, C5XC39_SORBI, C5XFA1_SORBI, C5XGR8_SORBI, C5XIV4_SORBI, C5XKU4_SORBI, C5XXZ3_SORBI, C5YQ78_SORBI, C5Z3V2_SORBI, C5Z4E9_SORBI, C5Z5J2_SORBI
Long-chain fatty acid-CoA ligase activity, and Acyl-ACP thioesterase: A0A194YHC1, A0A1B6P687, A0A1B6PBC1, A0A1B6PPQ8, A0A1B6PPY6, A0A1B6PSR5, A0A1B6QGT9, A0A1W0W5Q3, A0A1Z5RFW5, A0A1Z5RH07, C5WNN9_SORBI, C5X490_SORBI, C5X4P4_SORBI, C5XFA1_SORBI, C5XGR8_SORBI, C5XXZ3_SORBI, C5YQ78_SORBI, C5Z3V2_SORBI, C5Z4E9_SORBI, C5Z5J2_SORBI
Long-chain fatty acid-CoA ligase activity, and Acyl-ATP thioesterase: A0A194YHC1, A0A1B6PBC1, A0A1B6PPQ8, A0A1B6PPY6, A0A1B6PSR5, A0A1B6QGT9, A0A1Z5RFW5, A0A1Z5RH07, C5X490_SORBI, C5XXZ3_SORBI, C5YQ78_SORBI, C5Z3V2_SORBI, C5Z4E9_SORBI, C5Z5J2_SORBI
